A KEGG organism pathway
Organism: Anastrepha ludens (Mexican fruit fly) (Eukaryotes > Animals > Insects > Diptera)
Projected from a reference pathway through KEGG orthologs, so not all of it need apply to this organism.

Reaction sequence 1:
Step 1: Propanoyl-CoA <=> Propenoyl-CoA. Electron-transferring flavoprotein + Propanoyl-CoA <=> Reduced electron-transferring flavoprotein + Propenoyl-CoA (R04432, EC 1.3.8.1). Catalysed by butyryl-CoA dehydrogenase: Arc42 (128870163). Alternatively: Propanoyl-CoA + Oxygen <=> Propenoyl-CoA + Hydrogen peroxide (R12356, EC 1.3.3.6). Catalysed by acyl-CoA oxidase: ACOX1 (128859001), 128863043, 128863190, Acox3 (128864166), 128866801, 128866836, 128867600.
Step 2: Propenoyl-CoA <=> 3-Hydroxypropionyl-CoA. 3-Hydroxypropionyl-CoA <=> Propenoyl-CoA + H2O (R03045, EC 4.2.1.17). Catalysed by enoyl-CoA hydratase: Echs1 (128868647); enoyl-CoA hydratase / long-chain 3-hydroxyacyl-CoA dehydrogenase: Mtpalpha (128863057).
Step 3: 3-Hydroxypropionyl-CoA <=> 3-Hydroxypropanoate. 3-Hydroxypropanoate + CoA <=> 3-Hydroxypropionyl-CoA + H2O (R03158, EC 3.1.2.4). Catalysed by 3-hydroxyisobutyryl-CoA hydrolase: Hibch (128855054).
Step 4: 3-Hydroxypropanoate <=> 3-Oxopropanoate. 3-Hydroxypropanoate + NAD+ <=> 3-Oxopropanoate + NADH + H+ (R01608, EC 1.1.1.59). Catalysed by 3-hydroxyisobutyrate/3-hydroxypropionate dehydrogenase: 128867906.
Step 5: 3-Oxopropanoate => Acetyl-CoA. 3-Oxopropanoate + CoA + NAD+ <=> Acetyl-CoA + CO2 + NADH + H+ (R00705, EC 1.2.1.18, 1.2.1.27). Catalysed by malonate-semialdehyde dehydrogenase (acetylating) / methylmalonate-semialdehyde dehydrogenase: 128859349. Alternatively: 3-Oxopropanoate + CoA + NADP+ <=> Acetyl-CoA + CO2 + NADPH + H+ (R00706, EC 1.2.1.18). Catalysed by malonate-semialdehyde dehydrogenase (acetylating) / methylmalonate-semialdehyde dehydrogenase: 128859349.

Reaction sequence 2:
Step 1: Uracil <=> 5,6-Dihydrouracil. 5,6-Dihydrouracil + NADP+ <=> Uracil + NADPH + H+ (R00978, EC 1.3.1.2). Catalysed by dihydropyrimidine dehydrogenase (NADP+): su(r) (128858310).
Step 2: 5,6-Dihydrouracil <=> 3-Ureidopropionate. 5,6-Dihydrouracil + H2O <=> 3-Ureidopropionate (R02269, EC 3.5.2.2). Catalysed by dihydropyrimidinase: CRMP (128871742).
Step 3: 3-Ureidopropionate <=> beta-Alanine. 3-Ureidopropionate + H2O <=> beta-Alanine + CO2 + Ammonia (R00905, EC 3.5.1.6). Catalysed by beta-ureidopropionase: 128868867.
Step 4: New starting compound: Thymine => (R)-5,6-Dihydrothymine. (R)-5,6-Dihydrothymine + NADP+ <=> Thymine + NADPH + H+ (R01415, EC 1.3.1.2). Catalysed by dihydropyrimidine dehydrogenase (NADP+): su(r).
Step 5: (R)-5,6-Dihydrothymine => (R)-3-Ureidoisobutyrate. (R)-5,6-Dihydrothymine + H2O <=> (R)-3-Ureidoisobutyrate (R03055, EC 3.5.2.2). Catalysed by dihydropyrimidinase: CRMP.
Step 6: (R)-3-Ureidoisobutyrate => (R)-3-Amino-2-methylpropanoate. (R)-3-Ureidoisobutyrate + H2O <=> (R)-3-Amino-2-methylpropanoate + CO2 + Ammonia (R04666, EC 3.5.1.6). Catalysed by beta-ureidopropionase: 128868867.

Further reactions:
  beta-Alanine <=> 3-Oxopropanoate. beta-Alanine + 2-Oxoglutarate <=> 3-Oxopropanoate + L-Glutamate (R00908, EC 2.6.1.19). Catalysed by 4-aminobutyrate aminotransferase / (S)-3-amino-2-methylpropionate transaminase: Gabat (128860974).
  Carnosine => beta-Alanine + L-Histidine. Carnosine + H2O <=> beta-Alanine + L-Histidine (R01166, EC 3.4.13.18). Catalysed by cytosolic nonspecific dipeptidase: Cndp2 (128865715).
  L-Aspartate => beta-Alanine. L-Aspartate <=> beta-Alanine + CO2 (R00489, EC 4.1.1.11, 4.1.1.15). Catalysed by glutamate decarboxylase: Gad1 (128862580); sulfinoalanine decarboxylase / aspartate 1-decarboxylase: 128861124, black (128863823).
  3-Aminopropanal => beta-Alanine. 3-Aminopropanal + NAD+ + H2O <=> beta-Alanine + NADH + H+ (R00904, EC 1.2.1.3, 1.2.1.5). Catalysed by aldehyde dehydrogenase (NAD+): 128855608, Aldh (128868331); aldehyde dehydrogenase (NAD(P)+): Aldh-III (128868690); aldehyde dehydrogenase family 7 member A1: Aldh7A1 (128862549).
  4-Aminobutyraldehyde => 4-Aminobutanoate. 4-Aminobutyraldehyde + NAD+ + H2O <=> 4-Aminobutanoate + NADH + H+ (R02549, EC 1.2.1.3). Catalysed by aldehyde dehydrogenase (NAD+): 128855608, Aldh; aldehyde dehydrogenase family 7 member A1: Aldh7A1.

This pathway is beta-Alanine metabolism - Anastrepha ludens (Mexican fruit fly).
KEGG pathway alud00410
Class: Metabolism > Metabolism of other amino acids

Modules complete in this genome:
  Pyrimidine degradation, uracil => beta-alanine, thymine => 3-aminoisobutanoate (M00046)
  Malonate semialdehyde pathway, propanoyl-CoA => acetyl-CoA (M00013)
